Organism: Vibrio rumoiensis 1S-45. Proteins placed by automatic annotation (unreviewed entries).

Sub-pathway: L-serine from 3-phospho-D-glycerate
Step 1 of 3: phosphoglycerate dehydrogenase (EC 1.1.1.95); 2-oxoglutarate reductase (EC 1.1.1.399). Genes: A1QC_14450 (A0A1E5E4L6)
  (2R)-3-phosphoglycerate + NAD(+) = 3-phosphooxypyruvate + NADH + H(+) [RHEA:12641]
  (R)-2-hydroxyglutarate + NAD(+) = 2-oxoglutarate + NADH + H(+) [RHEA:49612]
Step 2 of 3: phosphoserine transaminase (EC 2.6.1.52). Genes: serC (A1QC_07755, A0A1E5E2W3)
  O-phospho-L-serine + 2-oxoglutarate = 3-phosphooxypyruvate + L-glutamate [RHEA:14329]
  4-(phosphooxy)-L-threonine + 2-oxoglutarate = (R)-3-hydroxy-2-oxo-4-phosphooxybutanoate + L-glutamate [RHEA:16573]
Step 3 of 3: phosphoserine phosphatase (EC 3.1.3.3). Genes: A1QC_08040 (A0A1E5E2S7)
  O-phospho-D-serine + H2O = D-serine + phosphate [RHEA:24873]
  O-phospho-L-serine + H2O = L-serine + phosphate [RHEA:21208]

Pathway: L-serine biosynthesis (amino-acid biosynthesis) in Vibrio rumoiensis 1S-45.
